Organism: Lupinus angustifolius

Inferred computationally, by protein orthology, from the curated rice pathway; names of forms and residue numbers follow that pathway's proteins.

Steps:

Step 1: 4-coumaroyl-CoA+coumaroyl-CoA+malonyl-CoA->bis-noryangonin+coenzyme A+CO2
4-coumaroyl-CoA + coumaroyl-CoA + Mal-CoA -> bis-noryangonin + CO2 + CoA-SH
Compartment: cytosol
Catalysed by: LOC109335721, acyltransferase activity, transferring groups other than amino-acyl groups (EC 2.3.1)
Where:
  Mal-CoA = malonyl-CoA(5-)
  CoA-SH = coenzyme A(4-)

Participating genes (1): LOC109335721

Name of the pathway: Resveratrol biosynthesis
Plant Reactome R-LAN-1119630; GO: stilbene biosynthetic process (GO:0009811)

Part of: Secondary metabolism